Organism: Roseovarius pacificus. Proteins placed by automatic annotation (unreviewed entries).

Sub-pathway: GMP from XMP (L-Gln route)
Step 1 of 1: GMP synthase (glutamine-hydrolyzing) (EC 6.3.5.2). Genes: guaA (SAMN05444398_101105, A0A1M6WQ94)
  XMP + L-glutamine + ATP + H2O = GMP + L-glutamate + AMP + diphosphate + 2 H(+) [RHEA:11680]

Pathway: GMP biosynthesis (purine metabolism) in Roseovarius pacificus.
